Organism: Candidatus Competibacter denitrificans Run_A_D11. Proteins placed by automatic annotation (unreviewed entries).

Sub-pathway: L-histidine from 5-phospho-alpha-D-ribose 1-diphosphate
Step 1 of 9: ATP phosphoribosyltransferase (EC 2.4.2.17). Genes: hisG (BN873_150093, W6M6E8), hisG (BN873_270060, W6M6L9)
  1-(5-phospho-beta-D-ribosyl)-ATP + diphosphate = 5-phospho-alpha-D-ribose 1-diphosphate + ATP [RHEA:18473]
Step 4 of 9: 1-(5-phosphoribosyl)-5-[(5-phosphoribosylamino)methylideneamino]imidazole-4-carboxamide isomerase (EC 5.3.1.16). Genes: hisA (BN873_10220, W6M389)
  1-(5-phospho-beta-D-ribosyl)-5-[(5-phospho-beta-D-ribosylamino)methylideneamino]imidazole-4-carboxamide = 5-[(5-phospho-1-deoxy-D-ribulos-1-ylimino)methylamino]-1-(5-phospho-beta-D-ribosyl)imidazole-4-carboxamide [RHEA:15469]
Step 5 of 9: imidazole glycerol-phosphate synthase (EC 4.3.2.10). Genes: hisF (BN873_10219, W6MAX2)
  5-[(5-phospho-1-deoxy-D-ribulos-1-ylimino)methylamino]-1-(5-phospho-beta-D-ribosyl)imidazole-4-carboxamide + L-glutamine = D-erythro-1-(imidazol-4-yl)glycerol 3-phosphate + 5-amino-1-(5-phospho-beta-D-ribosyl)imidazole-4-carboxamide + L-glutamate + H(+) [RHEA:24793]
Step 5 of 9: imidazole glycerol-phosphate synthase (EC 4.3.2.10); glutaminase (EC 3.5.1.2). Genes: hisH (BN873_10221, W6M590)
  5-[(5-phospho-1-deoxy-D-ribulos-1-ylimino)methylamino]-1-(5-phospho-beta-D-ribosyl)imidazole-4-carboxamide + L-glutamine = D-erythro-1-(imidazol-4-yl)glycerol 3-phosphate + 5-amino-1-(5-phospho-beta-D-ribosyl)imidazole-4-carboxamide + L-glutamate + H(+) [RHEA:24793]
  L-glutamine + H2O = L-glutamate + NH4(+) [RHEA:15889]
Step 6 of 9: imidazoleglycerol-phosphate dehydratase (EC 4.2.1.19). Genes: hisB (BN873_10223, W6M0P6)
  D-erythro-1-(imidazol-4-yl)glycerol 3-phosphate = 3-(imidazol-4-yl)-2-oxopropyl phosphate + H2O [RHEA:11040]
Step 7 of 9: histidinol-phosphate transaminase (EC 2.6.1.9). Genes: hisC (BN873_150091, W6MBH9), hisC (BN873_890124, W6ME94)
  L-histidinol phosphate + 2-oxoglutarate = 3-(imidazol-4-yl)-2-oxopropyl phosphate + L-glutamate [RHEA:23744]
Step 9 of 9: histidinol dehydrogenase (EC 1.1.1.23). Genes: hisD (BN873_150092, W6M435)
  L-histidinol + 2 NAD(+) + H2O = L-histidine + 2 NADH + 3 H(+) [RHEA:20641]

Not placed at a step:
Other members. Genes: hisZ (BN873_20029, W6M7L6)

Pathway: L-histidine biosynthesis (amino-acid biosynthesis) in Candidatus Competibacter denitrificans Run_A_D11.
